Ligand: NDP
Organism: Canis lupus familiaris

Receptors in cell-cell communication lists:
1. FZD4: listed by ConnectomeDB2025; inferred from the human pair; PMID 15035989, 24186977
2. LGR4: listed by ConnectomeDB2025; inferred from the human pair; PMID 23444378